Urea cycle in Acinetobacter guillouiae MSP4 18
Subsystem of AGORA2 Acinetobacter guillouiae MSP4 18, a genome-scale metabolic model of Acinetobacter guillouiae MSP4 18, version 2.01. It holds 7 reactions and 5 genes.

1. N-acetylglutamate synthase (ACGS), EC 2.3.1.1
   Acetyl-CoA + L-glutamate -> N-acetyl-L-glutamate(2-) + CoA + H+  (cytosol)
   Genes: L291_RS17290 or L291_RS14855

2. Acetylornithine deacetylase, reversible (ACODAr), EC 3.5.1.14, 3.5.1.16
   N(2)-acetyl-L-ornithine + H2O <-> Acetate + Ornithine  (cytosol)
   Genes: L291_RS10655

3. ornithine carbamoyltransferase (OCBT), EC 2.1.3.3
   Carbamoyl phosphate + Ornithine <-> L-citrulline + H+ + phosphate  (cytosol)
   Genes: L291_RS14100

4. Ornithine Decarboxylase (ORNDC), EC 4.1.1.17
   H+ + Ornithine -> CO2 + Putrescine  (cytosol)

5. Spermidine Synthase (SPMS), EC 2.5.1.16
   S-Adenosylmethioninamine + Putrescine -> 5-Methylthioadenosine + H+ + Spermidine  (cytosol)

6. N-acetyl-g-glutamyl-phosphate reductase (AGPR), EC 1.2.1.38
   2-acetamido-5-oxopentanoate + NADP+ + phosphate <-> N-acetyl-L-gamma-glutamyl phosphate(3-) + H+ + NADPH  (cytosol)
   Genes: L291_RS14010

7. L-Glutamate 5-Semialdehyde Dehydratase (Spontaneous) (G5SADs)
   L-Glutamate 5-semialdehyde -> 1-Pyrroline-5-carboxylate + H2O + H+  (cytosol)